Organism: Ferrimonas marina. Proteins placed by automatic annotation (unreviewed entries).

Sub-pathway: acetyl-CoA from acetate
Step 1 of 2: acetate kinase (EC 2.7.2.1). Genes: ackA (SAMN02745129_1988, A0A1M5SFR2)
  acetate + ATP = acetyl phosphate + ADP [RHEA:11352]
Step 2 of 2: phosphate acetyltransferase (EC 2.3.1.8). Genes: SAMN02745129_1989 (A0A1M5SG47)
  acetyl-CoA + phosphate = acetyl phosphate + CoA [RHEA:19521]

Pathway: acetyl-CoA biosynthesis (metabolic intermediate biosynthesis) in Ferrimonas marina.
